MapMan bin: Coenzyme metabolism > chlorophyll metabolism > chlorophyll homeostasis > regulatory factor (BCM)
Species: Hordeum vulgare
Database: MapMan bin assignment (PLAZA 5.0)
Identifier: 7.13.3.1
Parent bin: Coenzyme metabolism > chlorophyll metabolism > chlorophyll homeostasis

Genes assigned to this bin (1):
- Horvu_MOREX_4H01G551600
